# Starch and sucrose metabolism - Methanosphaerula palustris
KEGG pathway mpl00500
Organism: Methanosphaerula palustris (Prokaryotes > Archaea > Methanobacteriota > Methanosphaerula)
Genes are placed on KEGG's reference pathway by orthology. The organism may not use every step.
Class: Metabolism > Carbohydrate metabolism

[Reactions]
D-Glucose 1-phosphate <=> D-Glucose 6-phosphate (R08639, EC 5.4.2.2). Catalysed by phosphomannomutase / phosphoglucomutase: Mpal_0486.
D-Glucose 1-phosphate => CDP-glucose. CTP + D-Glucose 1-phosphate <=> Diphosphate + CDP-glucose (R00956, EC 2.7.7.33). Catalysed by glucose-1-phosphate cytidylyltransferase: Mpal_2192.
D-Glucose => D-Glucose 6-phosphate. ATP + D-Glucose <=> ADP + D-Glucose 6-phosphate (R00299, EC 2.7.1.2). Catalysed by glucokinase: Mpal_1453.
D-Glucose 6-phosphate <=> D-Fructose 6-phosphate (R00771, EC 5.3.1.9). Catalysed by glucose-6-phosphate isomerase, archaeal: Mpal_1198.

[Compounds on the reference map, across all species]
UDP-glucose; D-Glucose; Sucrose; D-Glucose 6-phosphate; D-Fructose; D-Glucose 1-phosphate; UDP-glucuronate; D-Xylose; Cellobiose; UDP-D-xylose; D-Glucuronate; Maltose; beta-D-Glucose; Isomaltose; alpha-D-Glucose; D-Galacturonate; Starch; GDP-glucose; Pectate; ADP-glucose; CDP-glucose; UDP-D-galacturonate; beta-D-Glucose 1-phosphate; alpha-D-Glucose 6-phosphate; alpha,alpha'-Trehalose 6-phosphate; Pectin; Amylose; Dextrin; Cellulose; 1,3-beta-D-Glucan; Cyclomaltodextrin; alpha,alpha-Trehalose; beta-D-Glucose 6-phosphate; alpha-D-Glucose 1,6-bisphosphate; D-Glucoside; Maltodextrin; Cellotetraose; beta-D-Fructose; 1,4-beta-D-Xylan; Sucrose 6'-phosphate; Maltose 6'-phosphate; beta-D-Glucuronoside; beta-D-Fructose 6-phosphate; 3-Ketosucrose; Levan; Celloheptaose; Cellohexaose; Cellopentaose; Cellotriose; Sucrose 6-phosphate; alpha-Maltose 1-phosphate
